Arginine and proline metabolism in Kordiimonas lacus S3 22
Subsystem of EMBL GEMs Kordiimonas lacus S3 22, a genome-scale metabolic model of Kordiimonas lacus S3 22. It holds 36 reactions and 34 genes.
The model file names no subsystems; reactions are grouped by the subsystem or pathway that their identifiers have in BiGG, VMH, KEGG or MetaCyc, so a group may be only a fragment of its pathway.

1. Acetylornithine deacetylase, EC 3.5.1.16
   N2-Acetyl-L-ornithine + H2O => Acetate + Ornithine  (cytosol)
   Genes: WP_068303497.1 or WP_082714661.1

2. Ornithine carbamoyltransferase, EC 2.1.3.3
   Carbamoyl phosphate + Ornithine <=> L-Citrulline + H+ + Phosphate  (cytosol)
   Genes: WP_068309118.1

3. Argininosuccinate synthase, EC 6.3.4.5
   L-Aspartate + ATP + L-Citrulline => AMP + N(omega)-(L-Arginino)succinate + H+ + Diphosphate  (cytosol)
   Genes: WP_068308434.1

4. Argininosuccinate lyase, EC 4.3.2.1
   N(omega)-(L-Arginino)succinate <=> L-Arginine + Fumarate  (cytosol)
   Genes: WP_068303095.1

5. L Arginine pyruvate transaminase, EC 2.6.1.84
   L-Arginine + Pyruvate <=> L-Alanine + 2-Oxoarginine  (cytosol)

6. Oxoarginine decarboxylase, EC 4.1.1.75
   H+ + 2-Oxoarginine => CO2 + 4-Guanidinobutanal  (cytosol)

7. 4 Guanidinobutanoate, EC 1.2.1.54
   H2O + NAD+ + 4-Guanidinobutanal => 2 H+ + NADH + 4 Guanidinobutanoate  (cytosol)
   Genes: WP_068305654.1

8. 4-Guanidinobutanoate amidinohydrolase, EC 3.5.3.7
   H2O + 4 Guanidinobutanoate => 4-Aminobutanoate + Urea  (cytosol)

9. 4-aminobutyrate transaminase, EC 2.6.1.19
   4-Aminobutanoate + 2-Oxoglutarate => L-Glutamate + Succinic semialdehyde  (cytosol)
   Genes: WP_068305184.1

10. N-acetylglutamate synthase, EC 2.3.1.1
   Acetyl-CoA + L-Glutamate => N-Acetyl-L-glutamate + CoA + H+  (cytosol)
   Genes: WP_068307950.1

11. Acetylglutamate kinase, EC 2.7.2.8
   N-Acetyl-L-glutamate + ATP => N-Acetyl-L-glutamyl 5-phosphate + ADP  (cytosol)
   Genes: WP_082714429.1

12. N-acetyl-g-glutamyl-phosphate reductase, EC 1.2.1.38
   N-Acetyl-L-glutamate 5-semialdehyde + NADP+ + Phosphate <=> N-Acetyl-L-glutamyl 5-phosphate + H+ + NADPH  (cytosol)

13. Acetylornithine transaminase, EC 2.6.1.11
   N2-Acetyl-L-ornithine + 2-Oxoglutarate <=> N-Acetyl-L-glutamate 5-semialdehyde + L-Glutamate  (cytosol)
   Genes: WP_068309116.1

14. N-acetylornithine deacetylase
   N-Acetyl-L-glutamate 5-semialdehyde + H2O => Acetate + L-Glutamate 5-semialdehyde  (cytosol)
   Genes: WP_068303497.1 or WP_082714661.1

15. L-glutamate 5-semialdehyde dehydratase (spontaneous)
   L-Glutamate 5-semialdehyde => 1-Pyrroline-5-carboxylate + H+ + H2O  (cytosol)
   Genes: none (spontaneous)

16. 1-pyrroline-5-carboxylate dehydrogenase, EC 1.5.1.12
   1-Pyrroline-5-carboxylate + 2 H2O + NAD+ => L-Glutamate + H+ + NADH  (cytosol)
   Genes: WP_068307368.1

17. Glutamate 5-kinase, EC 2.7.2.11
   ATP + L-Glutamate => ADP + L-Glutamate 5-phosphate  (cytosol)
   Genes: WP_068302321.1 or WP_068304033.1

18. Glutamate-5-semialdehyde dehydrogenase, EC 1.2.1.41
   L-Glutamate 5-phosphate + H+ + NADPH => L-Glutamate 5-semialdehyde + NADP+ + Phosphate  (cytosol)
   Genes: WP_068302327.1 or WP_068304038.1

19. Glutamate 5 semialdehyde dehydrogenase, EC 1.2.1.41
   L-Glutamate 5-phosphate + H+ + NADH => L-Glutamate 5-semialdehyde + NAD+ + Phosphate  (cytosol)
   Genes: WP_068302327.1

20. Pyrroline-5-carboxylate reductase, EC 1.5.1.2
   1-Pyrroline-5-carboxylate + 2 H+ + NADPH => NADP+ + L-Proline  (cytosol)
   Genes: WP_068302324.1 or WP_068303378.1

21. Proline dehydrogenase, EC 1.5.99.8
   FAD + L-Proline => 1-Pyrroline-5-carboxylate + FADH2 + H+  (cytosol)
   Genes: WP_068307368.1

22. Succinate-semialdehyde dehydrogenase (NAD), EC 1.2.1.24
   H2O + NAD+ + Succinic semialdehyde => 2 H+ + NADH + Succinate  (cytosol)
   Genes: WP_068303183.1 or WP_068305667.1

23. Succinate-semialdehyde dehydrogenase (NADP), EC 1.2.1.79
   H2O + NADP+ + Succinic semialdehyde => 2 H+ + NADPH + Succinate  (cytosol)
   Genes: WP_068303183.1 or WP_068305667.1 or WP_068307571.1

24. Arginine succinyltransferase, EC 2.3.1.109
   L-Arginine + Succinyl-CoA => CoA + H+ + N2-Succinyl-L-arginine  (cytosol)
   Genes: WP_068303489.1

25. Succinylarginine dihydrolase, EC 3.5.3.23
   2 H+ + 2 H2O + N2-Succinyl-L-arginine => CO2 + 2 Ammonium + N2-Succinyl-L-ornithine  (cytosol)
   Genes: WP_068303483.1

26. Succinylornithine transaminase, EC 2.6.1.81
   2-Oxoglutarate + N2-Succinyl-L-ornithine => L-Glutamate + N2-Succinyl-L-glutamate 5-semialdehyde  (cytosol)

27. Succinylglutamic semialdehyde dehydrogenase, EC 1.2.1.71
   H2O + NAD+ + N2-Succinyl-L-glutamate 5-semialdehyde => 2 H+ + NADH + N2-Succinyl-L-glutamate  (cytosol)
   Genes: WP_068303486.1

28. Succinylglutamate desuccinylase, EC 3.5.1.96
   H2O + N2-Succinyl-L-glutamate => L-Glutamate + Succinate  (cytosol)

29. Ornithine cyclodeaminase, EC 4.3.1.12
   Ornithine => Ammonium + L-Proline  (cytosol)
   Genes: WP_068304692.1

30. Ornithine Decarboxylase, EC 4.1.1.17
   H+ + Ornithine => CO2 + Putrescine  (cytosol)
   Genes: WP_068304458.1 or WP_082714728.1

31. Putrescine Transaminase, EC 2.6.1.82
   2-Oxoglutarate + Putrescine => 4-Aminobutanal + L-Glutamate  (cytosol)

32. Aminobutyraldehyde dehydrogenase, EC 1.2.1.3
   4-Aminobutanal + H2O + NAD+ => 4-Aminobutanoate + 2 H+ + NADH  (cytosol)
   Genes: WP_068307547.1

33. Agmatinase, EC 3.5.3.11
   Agmatine + H2O => Putrescine + Urea  (cytosol)
   Genes: WP_068305567.1 or WP_068308156.1

34. Aminopeptidase (pro-gly)
   H2O + L-Prolinylglycine => Glycine + L-Proline  (cytosol)
   Genes: WP_068305818.1 or WP_068306459.1 or WP_068309283.1

35. Arginine decarboxylase, EC 4.1.1.19
   L-Arginine + H+ => Agmatine + CO2  (periplasm)

36. Carbamoyl-phosphate synthase (glutamine-hydrolysing), EC 6.3.5.5
   2 ATP + L-Glutamine + H2O + Bicarbonate => 2 ADP + Carbamoyl phosphate + L-Glutamate + 2 H+ + Phosphate  (cytosol)
   Genes: WP_068303272.1 or WP_068303276.1 or (WP_068303272.1 and WP_068303276.1)